Organism: Oropetium thomaeum
Source: MapMan bin assignment (PLAZA 5.0)

Catalytic component CRD1 (1):
Ot_Chr3_g18018

Scaffolding component LCAA (1):
Ot_Chr4_g01226

MapMan bin: Coenzyme metabolism > chlorophyll metabolism > chlorophyll biosynthesis > Mg-protoporphyrin IX monomethylester cyclase complex
Identifier: 7.13.1.3
Parent bin: Coenzyme metabolism > chlorophyll metabolism > chlorophyll biosynthesis
Child terms with annotated genes: Coenzyme metabolism > chlorophyll metabolism > chlorophyll biosynthesis > Mg-protoporphyrin IX monomethylester cyclase complex > catalytic component CRD1 (1); Coenzyme metabolism > chlorophyll metabolism > chlorophyll biosynthesis > Mg-protoporphyrin IX monomethylester cyclase complex > scaffolding component LCAA (1)
